AGORA2 Providencia rettgeri Dmel1: Pyrimidine catabolism
Organism: Providencia rettgeri Dmel1
17 reactions and 19 genes.
Reactions are grouped by the subsystem they have in other AGORA2 strains.

1. ATP:2-deoxy-5-hydroxymethylcytidine-5-diphosphate phosphotransferase
   2-Deoxy-5-hydroxymethylcytidine-5-diphosphate + ATP <=> 2-Deoxy-5-hydroxymethylcytidine-5-triphosphate + ADP  (cytoplasm)
   Genes: ndk

2. Beta-Ureidopropionase (D-3-Amino-Isobutanoate Forming)
   3-Ureidoisobutyrate + H2O + 2 H+ => D-3-Amino-isobutanoate + CO2 + Ammonium  (cytoplasm)
   Genes: OOC_RS11125
   MetaNetX MNXR96346

3. Cytosine Deaminase, EC 3.5.4.1
   cytosine + H2O + H+ => Ammonium + uracil  (cytoplasm)
   Genes: OOC_RS15920 or WP_004913433.1 or WP_004909269.1
   Rhea 20608; KEGG R00974; MetaNetX MNXR96927

4. Pyrimidine-Nucleoside Phosphorylase (Uracil), EC 2.4.2.2, 2.4.2.3
   phosphate + Uridine <=> alpha-D-Ribose 1-phosphate + uracil  (cytoplasm)
   Genes: OOC_RS18730 or udp
   Rhea 24391; KEGG R01876; MetaNetX MNXR103377

5. dCMP deaminase irreversible
   dCMP + H2O + H+ => dUMP + Ammonium  (cytoplasm)
   Genes: WP_004909215.1

6. 5-Nucleotidase (dUMP), EC 3.1.3.5, 3.1.3.89
   dUMP + H2O => Deoxyuridine + phosphate  (cytoplasm)
   Genes: OOC_RS16200 or OOC_RS12765 or OOC_RS16745
   Rhea 29358; KEGG R02102; MetaNetX MNXR102028

7. dCTP aminohydrolase (dUMP-forming)
   dCTP + 2 H2O => dUMP + Ammonium + Diphosphate  (cytoplasm)
   Genes: WP_004909251.1 or OOC_RS07425
   MetaNetX MNXR93919

8. DUTP Diphosphatase, EC 3.6.1.-, 3.6.1.23, 3.6.1.9
   dUTP + H2O => dUMP + H+ + Diphosphate  (cytoplasm)
   Genes: OOC_RS02080 or WP_004906898.1 or WP_004909355.1
   Rhea 10251; KEGG R02100; MetaNetX MNXR97822

9. 5-Methylcytosine aminohydrolase, EC 3.5.4.1
   5-Methylcytosine + H2O + H+ => Ammonium + Thymine  (cytoplasm)
   Genes: WP_004913433.1 or OOC_RS15920 or WP_004909269.1
   MetaNetX MNXR83288

10. Thymidine Phosphorylase, EC 2.4.2.2, 2.4.2.4
   phosphate + Thymidine <=> 2-Deoxy-D-ribose 1-phosphate + Thymine  (cytoplasm)
   Genes: deoA or OOC_RS18450
   KEGG R01570; MetaNetX MNXR104887

11. 5-Nucleotidase (UMP), EC 3.1.3.5
   H2O + UMP => phosphate + Uridine  (cytoplasm)
   Genes: OOC_RS12765 or OOC_RS16200
   Rhea 29362; KEGG R00963; MetaNetX MNXR102032

12. 5-Nucleotidase (dCMP), EC 3.1.3.5, 3.1.3.89
   dCMP + H2O => Deoxycytidine + phosphate  (cytoplasm)
   Genes: OOC_RS16200 or OOC_RS12765
   Rhea 29366; KEGG R01664; MetaNetX MNXR102033

13. Deoxycytidine Deaminase, EC 3.5.4.5
   Deoxycytidine + H2O + H+ => Deoxyuridine + Ammonium  (cytoplasm)
   Genes: OOC_RS07425 or WP_004909251.1 or OOC_RS16075
   Rhea 13436; KEGG R02485; MetaNetX MNXR97207

14. 5-Nucleotidase (CMP), EC 3.1.3.5, 3.1.3.91
   CMP + H2O => Cytidine + phosphate  (cytoplasm)
   Genes: OOC_RS12765 or OOC_RS16200
   Rhea 29370; KEGG R00511; MetaNetX MNXR102034

15. Cytidine Deaminase, EC 3.5.4.5
   Cytidine + H2O + H+ => Ammonium + Uridine  (cytoplasm)
   Genes: WP_004909251.1 or OOC_RS07425 or OOC_RS16075
   Rhea 16072; KEGG R01878; MetaNetX MNXR97039

16. 5-Nucleotidase (dTMP), EC 3.1.3.35, 3.1.3.5, 3.1.3.89
   dTMP + H2O => phosphate + Thymidine  (cytoplasm)
   Genes: OOC_RS16200 or OOC_RS12765
   Rhea 11083; KEGG R01569; MetaNetX MNXR102035

17. B-Ureidopropionase, EC 3.5.1.6
   N-carbamoyl-beta-alaninate + H2O + 2 H+ => beta-alanine + CO2 + Ammonium  (cytoplasm)
   Genes: OOC_RS11125
   KEGG R00905; MetaNetX MNXR96347